Glutamine biosynthesis I

Organism: Zoysia japonica
Source: Plant Reactome R-ZJA-1119293; GO: L-glutamine biosynthetic process (GO:1901704)

Inferred computationally, by protein orthology, from the curated rice pathway; names of forms and residue numbers follow that pathway's proteins.

Parent pathway: Amino acid biosynthesis

Steps (the source gives no order):

(1) Formation of L-Gln from L-Glu in cytosol
Inputs: NH3 + ATP + L-Glu
Outputs: ADP + L-Gln + Pi
Compartment: cytosol
Catalyst: Homologues of glutamate-ammonia ligase, glutamine synthetase activity (EC 6.3.1.2)
Where:
  L-Glu = L-glutamate(1-)
  L-Gln = L-glutamine zwitterion
  Homologues of glutamate-ammonia ligase = any of Zjn_sc00002.1.g09820.1.sm.mkhc, Zjn_sc00007.1.g05620.1.sm.mkhc, Zjn_sc00013.1.g02100.1.sm.mkhc
Leads on, in another pathway, to: L-glutamine+2-oxaloglutarate+ 2 reduced ferredoxins->2 L-glutamate+2 oxidized ferredoxins (in Glutamate biosynthesis V); glutamate synthesis (NADH dependent) plastidic (in Glutamate biosynthesis IV)

(2) Formation of L-Gln from L-Glu in plastid
Inputs: ATP + L-Glu + NH3
Outputs: ADP + L-Gln + Pi
Compartment: plastid stroma
Catalyst: Zjn_sc00023.1.g05410.1.sm.mkhc, glutamine synthetase activity (EC 6.3.1.2)
Leads on, in another pathway, to: Conversion of L-Gln to L-Glu catalyzed by NADH-GOGAT (in Ammonia assimilation cycle); Conversion of L-Gln to L-Glu catalyzed by Fd-GOGAT (in Ammonia assimilation cycle)

Participating genes (4): Zjn_sc00002.1.g09820.1.sm.mkhc, Zjn_sc00007.1.g05620.1.sm.mkhc, Zjn_sc00013.1.g02100.1.sm.mkhc, Zjn_sc00023.1.g05410.1.sm.mkhc